Aromatic Compound degradation in Legionella spiritensis Mt St Helens 9
Subsystem of EMBL GEMs Legionella spiritensis Mt St Helens 9, a genome-scale metabolic model of Legionella spiritensis Mt St Helens 9. It holds 4 reactions and 1 gene.
The model file names no subsystems; reactions are grouped by the subsystem or pathway that their identifiers have in BiGG, VMH, KEGG or MetaCyc, so a group may be only a fragment of its pathway.

1. Benzoylsuccinyl-CoA thiolase
   Coenzyme A + 4 H+ + O-Succinylbenzoyl-CoA <-> Succinyl-CoA + Benzoyl-CoA  (cytosol)

2. Succinyl:benzoate CoA transferase
   4 H+ + Succinyl-CoA + Benzoate <-> Succinate + Benzoyl-CoA  (cytosol)

3. Benzaldehyde dehydrogenase, EC 1.2.1.29
   H2O + Nicotinamide adenine dinucleotide + Benzaldehyde -> 2 H+ + Nicotinamide adenine dinucleotide - reduced + Benzoate  (cytosol)
   Genes: WP_082642854.1

4. VNDH 2, EC 1.2.1.64
   H2O + Nicotinamide adenine dinucleotide + 4-Hydroxybenzaldehyde -> 4-Hydroxybenzoate + 2 H+ + Nicotinamide adenine dinucleotide - reduced  (cytosol)
   Genes: WP_082642854.1